UDP-alpha-D-glucuronate biosynthesis in Kribbella sindirgiensis

Class: Nucleotide-sugar biosynthesis. Proteins placed by automatic annotation (unreviewed entries).

Sub-pathway: UDP-alpha-D-glucuronate from UDP-alpha-D-glucose
Step 1 of 1: UDP-glucose 6-dehydrogenase (EC 1.1.1.22). Genes: E0H50_16365 (A0A4R0IJA6), E0H50_13830 (A0A4R0IS22)
  UDP-alpha-D-glucose + 2 NAD(+) + H2O = UDP-alpha-D-glucuronate + 2 NADH + 3 H(+) [RHEA:23596]
